One subsystem of Lelliottia_amnigena_S37_bc37__testmultiplegenomes_RAST_fbamodel_SEED_model (TheMEMOLab/SalmonMicrobialGenomeAtlas_SMGA), a genome-scale metabolic model of Lelliottia amnigena: 81 reactions and 112 genes.
The model file names no subsystems; reactions are grouped by the subsystem or pathway that their identifiers have in BiGG, VMH, KEGG or MetaCyc, so a group may be only a fragment of its pathway.

1. ATP:AMP phosphotransferase, EC 2.7.4.3
   ATP + AMP + H+ <=> 2 ADP  (cytosol_0)
   Genes: Lelliottia_amnigena_S37_bc37__testmultiplegenomes.RAST.CDS.263

2. ATP:sulfate adenylyltransferase, EC 2.7.7.4
   ATP + Sulfate <=> PPi + APS  (cytosol_0)
   Genes: (Lelliottia_amnigena_S37_bc37__testmultiplegenomes.RAST.CDS.5691 or Lelliottia_amnigena_S37_bc37__testmultiplegenomes.RAST.CDS.5692) or (Lelliottia_amnigena_S37_bc37__testmultiplegenomes.RAST.CDS.5690 or Lelliottia_amnigena_S37_bc37__testmultiplegenomes.RAST.CDS.5689)

3. ATP:adenylylsulfate 3'-phosphotransferase, EC 2.7.1.25
   ATP + APS => ADP + 3-phosphoadenylylsulfate + H+  (cytosol_0)
   Genes: Lelliottia_amnigena_S37_bc37__testmultiplegenomes.RAST.CDS.5688

4. XTP pyrophosphohydrolase, EC 3.6.1.-, 3.6.1.19, 3.6.1.66
   H2O + XTP => PPi + 2 H+ + XMP  (cytosol_0)
   Genes: Lelliottia_amnigena_S37_bc37__testmultiplegenomes.RAST.CDS.5885

5. Xanthosine-5'-phosphate:L-glutamine amido-ligase (AMP-forming), EC 6.3.5.2
   H2O + ATP + L-Glutamine + XMP => PPi + AMP + L-Glutamate + 3 H+ + GMP  (cytosol_0)
   Genes: (Lelliottia_amnigena_S37_bc37__testmultiplegenomes.RAST.CDS.5264 or Lelliottia_amnigena_S37_bc37__testmultiplegenomes.RAST.CDS.5263) or (Lelliottia_amnigena_S37_bc37__testmultiplegenomes.RAST.CDS.5264 or Lelliottia_amnigena_S37_bc37__testmultiplegenomes.RAST.CDS.5263)

6. inosine 5 phosphate NADP plus oxidoreductase aminating, EC 1.6.6.8, 1.7.1.7
   NADPH + 2 H+ + GMP => NADP + NH3 + IMP  (cytosol_0)
   Genes: Lelliottia_amnigena_S37_bc37__testmultiplegenomes.RAST.CDS.688 or Lelliottia_amnigena_S37_bc37__testmultiplegenomes.RAST.CDS.687

7. IMP:L-aspartate ligase (GDP-forming), EC 6.3.4.4
   GTP + L-Aspartate + IMP => Phosphate + GDP + 2 H+ + Adenylosuccinate  (cytosol_0)
   Genes: Lelliottia_amnigena_S37_bc37__testmultiplegenomes.RAST.CDS.1140 or Lelliottia_amnigena_S37_bc37__testmultiplegenomes.RAST.CDS.1139 or Lelliottia_amnigena_S37_bc37__testmultiplegenomes.RAST.CDS.1137 or Lelliottia_amnigena_S37_bc37__testmultiplegenomes.RAST.CDS.1138

8. N6 1 2 dicarboxyethylAMP AMP lyase fumarate forming, EC 4.3.2.2
   Adenylosuccinate <=> AMP + Fumarate  (cytosol_0)
   Genes: Lelliottia_amnigena_S37_bc37__testmultiplegenomes.RAST.CDS.2820 or Lelliottia_amnigena_S37_bc37__testmultiplegenomes.RAST.CDS.2820

9. 1 5 Phosphoribosyl 5 amino 4 N succinocarboxamide imidazole AMP lyase, EC 4.3.2.2
   SAICAR <=> H+ + Fumarate + AICAR  (cytosol_0)
   Genes: Lelliottia_amnigena_S37_bc37__testmultiplegenomes.RAST.CDS.2820

10. 1 5 Phosphoribosyl 5 amino 4 imidazolecarboxamide pyrophosphate phosphoribosyltransferase, EC 2.4.2.7
   PPi + H+ + AICAR <=> PRPP + 5-Amino-4-imidazolecarboxyamide  (cytosol_0)
   Genes: Lelliottia_amnigena_S37_bc37__testmultiplegenomes.RAST.CDS.268

11. IMP diphosphate phospho D ribosyltransferase, EC 2.4.2.8
   PRPP + HYXN => PPi + H+ + IMP  (cytosol_0)
   Genes: Lelliottia_amnigena_S37_bc37__testmultiplegenomes.RAST.CDS.644 or Lelliottia_amnigena_S37_bc37__testmultiplegenomes.RAST.CDS.643

12. Inosine 5'-monophosphate phosphohydrolase, EC 3.1.3.5, 3.1.3.99
   H2O + IMP => Phosphate + Inosine  (cytosol_0)
   Genes: (Lelliottia_amnigena_S37_bc37__testmultiplegenomes.RAST.CDS.5676 or Lelliottia_amnigena_S37_bc37__testmultiplegenomes.RAST.CDS.5678 or Lelliottia_amnigena_S37_bc37__testmultiplegenomes.RAST.CDS.5677) or (Lelliottia_amnigena_S37_bc37__testmultiplegenomes.RAST.CDS.6514 or Lelliottia_amnigena_S37_bc37__testmultiplegenomes.RAST.CDS.255) or (Lelliottia_amnigena_S37_bc37__testmultiplegenomes.RAST.CDS.5677 or Lelliottia_amnigena_S37_bc37__testmultiplegenomes.RAST.CDS.1903 or Lelliottia_amnigena_S37_bc37__testmultiplegenomes.RAST.CDS.5247 or Lelliottia_amnigena_S37_bc37__testmultiplegenomes.RAST.CDS.5676 or Lelliottia_amnigena_S37_bc37__testmultiplegenomes.RAST.CDS.5248 or Lelliottia_amnigena_S37_bc37__testmultiplegenomes.RAST.CDS.1904 or Lelliottia_amnigena_S37_bc37__testmultiplegenomes.RAST.CDS.5678)

13. inosine phosphate alpha D ribosyltransferase, EC 2.4.2.1, 2.4.2.15
   Phosphate + Inosine <=> HYXN + Ribose 1-phosphate  (cytosol_0)
   Genes: Lelliottia_amnigena_S37_bc37__testmultiplegenomes.RAST.CDS.858

14. Deoxyinosine:orthophosphate ribosyltransferase, EC 2.4.2.1, 2.4.2.4
   Phosphate + Deoxyinosine <=> HYXN + deoxyribose-1-phosphate  (cytosol_0)
   Genes: Lelliottia_amnigena_S37_bc37__testmultiplegenomes.RAST.CDS.858

15. Deoxyadenosine:orthophosphate ribosyltransferase, EC 2.4.2.1
   Phosphate + Deoxyadenosine <=> Adenine + deoxyribose-1-phosphate  (cytosol_0)
   Genes: Lelliottia_amnigena_S37_bc37__testmultiplegenomes.RAST.CDS.858

16. AMP phosphoribohydrolase, EC 3.2.2.4
   H2O + AMP <=> ribose-5-phosphate + Adenine  (cytosol_0)
   Genes: Lelliottia_amnigena_S37_bc37__testmultiplegenomes.RAST.CDS.4727 or Lelliottia_amnigena_S37_bc37__testmultiplegenomes.RAST.CDS.4725 or Lelliottia_amnigena_S37_bc37__testmultiplegenomes.RAST.CDS.4726

17. AMP diphosphate phospho D ribosyltransferase, EC 2.4.2.7, 2.4.2.8
   PRPP + Adenine => PPi + AMP + H+  (cytosol_0)
   Genes: Lelliottia_amnigena_S37_bc37__testmultiplegenomes.RAST.CDS.268

18. Adenosine phosphate alpha D ribosyltransferase, EC 2.4.2.1
   Phosphate + Adenosine <=> Adenine + Ribose 1-phosphate  (cytosol_0)
   Genes: Lelliottia_amnigena_S37_bc37__testmultiplegenomes.RAST.CDS.858

19. guanosine phosphate alpha D ribosyltransferase, EC 2.4.2.1, 2.4.2.15
   Phosphate + Guanosine <=> Guanine + Ribose 1-phosphate  (cytosol_0)
   Genes: Lelliottia_amnigena_S37_bc37__testmultiplegenomes.RAST.CDS.858

20. GMP diphosphate 5 phospho alpha D ribosyltransferase, EC 2.4.2.22, 2.4.2.7, 2.4.2.8
   PRPP + Guanine => PPi + H+ + GMP  (cytosol_0)
   Genes: (Lelliottia_amnigena_S37_bc37__testmultiplegenomes.RAST.CDS.643 or Lelliottia_amnigena_S37_bc37__testmultiplegenomes.RAST.CDS.644) or Lelliottia_amnigena_S37_bc37__testmultiplegenomes.RAST.CDS.498

21. Guanosine 5'-monophosphate phosphohydrolase, EC 3.1.3.5
   H2O + GMP => Phosphate + Guanosine  (cytosol_0)
   Genes: (Lelliottia_amnigena_S37_bc37__testmultiplegenomes.RAST.CDS.5677 or Lelliottia_amnigena_S37_bc37__testmultiplegenomes.RAST.CDS.5676 or Lelliottia_amnigena_S37_bc37__testmultiplegenomes.RAST.CDS.5678) or (Lelliottia_amnigena_S37_bc37__testmultiplegenomes.RAST.CDS.6514 or Lelliottia_amnigena_S37_bc37__testmultiplegenomes.RAST.CDS.255) or (Lelliottia_amnigena_S37_bc37__testmultiplegenomes.RAST.CDS.5676 or Lelliottia_amnigena_S37_bc37__testmultiplegenomes.RAST.CDS.5248 or Lelliottia_amnigena_S37_bc37__testmultiplegenomes.RAST.CDS.1904 or Lelliottia_amnigena_S37_bc37__testmultiplegenomes.RAST.CDS.5678 or Lelliottia_amnigena_S37_bc37__testmultiplegenomes.RAST.CDS.5677 or Lelliottia_amnigena_S37_bc37__testmultiplegenomes.RAST.CDS.1903 or Lelliottia_amnigena_S37_bc37__testmultiplegenomes.RAST.CDS.5247)

22. ATP guanosine 5 phosphotransferase, EC 2.7.1.73
   ATP + Guanosine => ADP + H+ + GMP  (cytosol_0)
   Genes: Lelliottia_amnigena_S37_bc37__testmultiplegenomes.RAST.CDS.260

23. ATP GMP phosphotransferase, EC 2.7.4.8
   ATP + H+ + GMP <=> ADP + GDP  (cytosol_0)
   Genes: Lelliottia_amnigena_S37_bc37__testmultiplegenomes.RAST.CDS.1530

24. Deoxyguanosine:orthophosphate ribosyltransferase, EC 2.4.2.1, 2.4.2.4
   Phosphate + Deoxyguanosine <=> Guanine + deoxyribose-1-phosphate  (cytosol_0)
   Genes: Lelliottia_amnigena_S37_bc37__testmultiplegenomes.RAST.CDS.858

25. Guanine aminohydrolase, EC 3.5.4.3
   H2O + H+ + Guanine => NH3 + XAN  (cytosol_0)
   Genes: Lelliottia_amnigena_S37_bc37__testmultiplegenomes.RAST.CDS.2105

26. XMP:pyrophosphate phosphoribosyltransferase, EC 2.4.2.22, 2.4.2.8
   PRPP + XAN => PPi + H+ + XMP  (cytosol_0)
   Genes: Lelliottia_amnigena_S37_bc37__testmultiplegenomes.RAST.CDS.498

27. Xanthosine 5'-phosphate phosphohydrolase, EC 3.1.3.5
   H2O + XMP => Phosphate + Xanthosine  (cytosol_0)
   Genes: (Lelliottia_amnigena_S37_bc37__testmultiplegenomes.RAST.CDS.5677 or Lelliottia_amnigena_S37_bc37__testmultiplegenomes.RAST.CDS.5676 or Lelliottia_amnigena_S37_bc37__testmultiplegenomes.RAST.CDS.5678) or (Lelliottia_amnigena_S37_bc37__testmultiplegenomes.RAST.CDS.6514 or Lelliottia_amnigena_S37_bc37__testmultiplegenomes.RAST.CDS.255) or (Lelliottia_amnigena_S37_bc37__testmultiplegenomes.RAST.CDS.1904 or Lelliottia_amnigena_S37_bc37__testmultiplegenomes.RAST.CDS.5248 or Lelliottia_amnigena_S37_bc37__testmultiplegenomes.RAST.CDS.5676 or Lelliottia_amnigena_S37_bc37__testmultiplegenomes.RAST.CDS.5678 or Lelliottia_amnigena_S37_bc37__testmultiplegenomes.RAST.CDS.1903 or Lelliottia_amnigena_S37_bc37__testmultiplegenomes.RAST.CDS.5677 or Lelliottia_amnigena_S37_bc37__testmultiplegenomes.RAST.CDS.5247)

28. Xanthosine:orthophosphate ribosyltransferase, EC 2.4.2.-, 2.4.2.1
   Phosphate + Xanthosine <=> XAN + Ribose 1-phosphate  (cytosol_0)
   Genes: Lelliottia_amnigena_S37_bc37__testmultiplegenomes.RAST.CDS.858

29. IMP:NAD+ oxidoreductase, EC 1.1.1.205
   H2O + NAD + IMP <=> NADH + H+ + XMP  (cytosol_0)
   Genes: Lelliottia_amnigena_S37_bc37__testmultiplegenomes.RAST.CDS.5266 or Lelliottia_amnigena_S37_bc37__testmultiplegenomes.RAST.CDS.5265

30. ATP:inosine 5'-phosphotransferase, EC 2.7.1.73
   ATP + Inosine => ADP + H+ + IMP  (cytosol_0)
   Genes: Lelliottia_amnigena_S37_bc37__testmultiplegenomes.RAST.CDS.260

31. IMP 1,2-hydrolase (decyclizing), EC 2.1.2.3, 3.5.4.10
   H2O + IMP <=> FAICAR  (cytosol_0)
   Genes: Lelliottia_amnigena_S37_bc37__testmultiplegenomes.RAST.CDS.1361 or Lelliottia_amnigena_S37_bc37__testmultiplegenomes.RAST.CDS.1359 or Lelliottia_amnigena_S37_bc37__testmultiplegenomes.RAST.CDS.1360

32. 10 Formyltetrahydrofolate 5 phosphoribosyl 5 amino 4 imidazolecarboxamide formyltransferase, EC 2.1.2.3
   10-Formyltetrahydrofolate + AICAR <=> Tetrahydrofolate + FAICAR  (cytosol_0)
   Genes: Lelliottia_amnigena_S37_bc37__testmultiplegenomes.RAST.CDS.1359 or Lelliottia_amnigena_S37_bc37__testmultiplegenomes.RAST.CDS.1360 or Lelliottia_amnigena_S37_bc37__testmultiplegenomes.RAST.CDS.1361

33. 10 Formyltetrahydrofolate 5 phosphoribosylglycinamide formyltransferase, EC 2.1.2.2
   10-Formyltetrahydrofolate + GAR <=> H+ + Tetrahydrofolate + N-Formyl-GAR  (cytosol_0)
   Genes: Lelliottia_amnigena_S37_bc37__testmultiplegenomes.RAST.CDS.5245

34. 5 Phosphoribosylformylglycinamide L glutamine amido ligase ADP forming, EC 6.3.5.3
   H2O + ATP + L-Glutamine + N-Formyl-GAR => ADP + Phosphate + L-Glutamate + H+ + 5'-Phosphoribosylformylglycinamidine  (cytosol_0)
   Genes: (Lelliottia_amnigena_S37_bc37__testmultiplegenomes.RAST.CDS.5351 or Lelliottia_amnigena_S37_bc37__testmultiplegenomes.RAST.CDS.5350) and (Lelliottia_amnigena_S37_bc37__testmultiplegenomes.RAST.CDS.5350 or Lelliottia_amnigena_S37_bc37__testmultiplegenomes.RAST.CDS.5351)

35. 2 Formamido N1 5 phosphoribosylacetamidine cyclo ligase ADP forming, EC 6.3.3.1
   ATP + 5'-Phosphoribosylformylglycinamidine => ADP + Phosphate + H+ + AIR  (cytosol_0)
   Genes: Lelliottia_amnigena_S37_bc37__testmultiplegenomes.RAST.CDS.5243 or Lelliottia_amnigena_S37_bc37__testmultiplegenomes.RAST.CDS.5242

36. 5 amino 1 5 phospho D ribosylimidazole carbon dioxide ligase ADP forming, EC 6.3.4.18
   ATP + H2CO3 + AIR => ADP + Phosphate + H+ + 5-phosphoribosyl-5-carboxyaminoimidazole  (cytosol_0)
   Genes: Lelliottia_amnigena_S37_bc37__testmultiplegenomes.RAST.CDS.220 or Lelliottia_amnigena_S37_bc37__testmultiplegenomes.RAST.CDS.221 or Lelliottia_amnigena_S37_bc37__testmultiplegenomes.RAST.CDS.222

37. 5-carboxyamino-1-(5-phospho-D-ribosyl)imidazole carboxymutase, EC 5.4.99.18
   5-phosphoribosyl-5-carboxyaminoimidazole <=> 5'-Phosphoribosyl-4-carboxy-5-aminoimidazole  (cytosol_0)
   Genes: Lelliottia_amnigena_S37_bc37__testmultiplegenomes.RAST.CDS.219

38. 1 5 Phosphoribosyl 5 amino 4 carboxyimidazole L aspartate ligase ADP forming, EC 6.3.2.6
   ATP + L-Aspartate + 5'-Phosphoribosyl-4-carboxy-5-aminoimidazole => ADP + Phosphate + H+ + SAICAR  (cytosol_0)
   Genes: Lelliottia_amnigena_S37_bc37__testmultiplegenomes.RAST.CDS.5207

39. 5 phosphoribosylamine diphosphate phospho alpha D ribosyltransferase glutamate amidating, EC 2.4.2.14
   H2O + L-Glutamine + PRPP => PPi + L-Glutamate + H+ + 5-Phosphoribosylamine  (cytosol_0)
   Genes: Lelliottia_amnigena_S37_bc37__testmultiplegenomes.RAST.CDS.5097

40. 5-Phospho-D-ribosylamine:glycine ligase (ADP-forming), EC 6.3.4.13
   ATP + Glycine + 5-Phosphoribosylamine => ADP + Phosphate + H+ + GAR  (cytosol_0)
   Genes: Lelliottia_amnigena_S37_bc37__testmultiplegenomes.RAST.CDS.1362

41. 2 Deoxyguanosine 5 triphosphate oxydized thioredoxin 2 oxidoreductase, EC 1.17.4.2
   GTP + trdrd => H2O + dGTP + trdox  (cytosol_0)
   Genes: Lelliottia_amnigena_S37_bc37__testmultiplegenomes.RAST.CDS.1038

42. dGTP pyruvate 2 O phosphotransferase, EC 2.7.1.40
   Pyruvate + dGTP <=> Phosphoenolpyruvate + H+ + dGDP  (cytosol_0)
   Genes: Lelliottia_amnigena_S37_bc37__testmultiplegenomes.RAST.CDS.4379 or Lelliottia_amnigena_S37_bc37__testmultiplegenomes.RAST.CDS.4380 or Lelliottia_amnigena_S37_bc37__testmultiplegenomes.RAST.CDS.3052

43. dATP pyruvate 2 O phosphotransferase, EC 2.7.1.40
   Pyruvate + dATP <=> Phosphoenolpyruvate + H+ + dADP  (cytosol_0)
   Genes: Lelliottia_amnigena_S37_bc37__testmultiplegenomes.RAST.CDS.4380 or Lelliottia_amnigena_S37_bc37__testmultiplegenomes.RAST.CDS.3052 or Lelliottia_amnigena_S37_bc37__testmultiplegenomes.RAST.CDS.4379

44. ATP dAMP phosphotransferase, EC 2.7.4.11, 2.7.4.3
   ATP + H+ + dAMP <=> ADP + dADP  (cytosol_0)
   Genes: Lelliottia_amnigena_S37_bc37__testmultiplegenomes.RAST.CDS.263

45. ATP dADP phosphotransferase, EC 2.7.4.6
   ATP + dADP <=> ADP + dATP  (cytosol_0)
   Genes: Lelliottia_amnigena_S37_bc37__testmultiplegenomes.RAST.CDS.5293

46. ATP:(d)GMP phosphotransferase, EC 2.7.4.12, 2.7.4.8
   ATP + H+ + dGMP <=> ADP + dGDP  (cytosol_0)
   Genes: Lelliottia_amnigena_S37_bc37__testmultiplegenomes.RAST.CDS.1530

47. ATP dGDP phosphotransferase, EC 2.7.4.6
   ATP + dGDP <=> ADP + dGTP  (cytosol_0)
   Genes: Lelliottia_amnigena_S37_bc37__testmultiplegenomes.RAST.CDS.5293

48. dGTP triphosphohydrolase, EC 3.1.5.1
   H2O + dGTP <=> Deoxyguanosine + Triphosphate  (cytosol_0)
   Genes: Lelliottia_amnigena_S37_bc37__testmultiplegenomes.RAST.CDS.607

49. 2 Deoxyguanosine 5 triphosphate diphosphohydrolase, EC 3.6.1.-, 3.6.1.19
   H2O + dGTP => PPi + 2 H+ + dGMP  (cytosol_0)
   Genes: Lelliottia_amnigena_S37_bc37__testmultiplegenomes.RAST.CDS.5709

50. 2'-Deoxyguanosine 5'-monophosphate phosphohydrolase, EC 3.1.3.5
   H2O + dGMP => Phosphate + Deoxyguanosine  (cytosol_0)
   Genes: (Lelliottia_amnigena_S37_bc37__testmultiplegenomes.RAST.CDS.5678 or Lelliottia_amnigena_S37_bc37__testmultiplegenomes.RAST.CDS.1904 or Lelliottia_amnigena_S37_bc37__testmultiplegenomes.RAST.CDS.5248 or Lelliottia_amnigena_S37_bc37__testmultiplegenomes.RAST.CDS.5676 or Lelliottia_amnigena_S37_bc37__testmultiplegenomes.RAST.CDS.5247 or Lelliottia_amnigena_S37_bc37__testmultiplegenomes.RAST.CDS.1903 or Lelliottia_amnigena_S37_bc37__testmultiplegenomes.RAST.CDS.5677) or (Lelliottia_amnigena_S37_bc37__testmultiplegenomes.RAST.CDS.5676 or Lelliottia_amnigena_S37_bc37__testmultiplegenomes.RAST.CDS.5678 or Lelliottia_amnigena_S37_bc37__testmultiplegenomes.RAST.CDS.5677) or (Lelliottia_amnigena_S37_bc37__testmultiplegenomes.RAST.CDS.6514 or Lelliottia_amnigena_S37_bc37__testmultiplegenomes.RAST.CDS.255)

51. ATP GDP phosphotransferase, EC 2.7.4.6
   ATP + GDP <=> ADP + GTP  (cytosol_0)
   Genes: Lelliottia_amnigena_S37_bc37__testmultiplegenomes.RAST.CDS.5293

52. Adenosine 5'-monophosphate phosphohydrolase, EC 3.1.3.5
   H2O + AMP => Phosphate + Adenosine  (cytosol_0)
   Genes: (Lelliottia_amnigena_S37_bc37__testmultiplegenomes.RAST.CDS.6205 or Lelliottia_amnigena_S37_bc37__testmultiplegenomes.RAST.CDS.6204 or Lelliottia_amnigena_S37_bc37__testmultiplegenomes.RAST.CDS.6203) or Lelliottia_amnigena_S37_bc37__testmultiplegenomes.RAST.CDS.2279 or (Lelliottia_amnigena_S37_bc37__testmultiplegenomes.RAST.CDS.5677 or Lelliottia_amnigena_S37_bc37__testmultiplegenomes.RAST.CDS.5678 or Lelliottia_amnigena_S37_bc37__testmultiplegenomes.RAST.CDS.5676) or (Lelliottia_amnigena_S37_bc37__testmultiplegenomes.RAST.CDS.6514 or Lelliottia_amnigena_S37_bc37__testmultiplegenomes.RAST.CDS.255)

53. Adenosine aminohydrolase, EC 3.5.4.4
   H2O + H+ + Adenosine => NH3 + Inosine  (cytosol_0)
   Genes: Lelliottia_amnigena_S37_bc37__testmultiplegenomes.RAST.CDS.3164 or Lelliottia_amnigena_S37_bc37__testmultiplegenomes.RAST.CDS.3163

54. P1 P4 bis5 adenosyl tetraphosphate nucleotidebisphosphohydrolase, EC 3.6.1.41
   H2O + AppppA => 2 ADP  (cytosol_0)
   Genes: Lelliottia_amnigena_S37_bc37__testmultiplegenomes.RAST.CDS.766

55. GDP phosphohydrolase, EC 3.6.1.42, 3.6.1.5, 3.6.1.6
   H2O + GDP => Phosphate + 2 H+ + GMP  (cytosol_0)
   Genes: Lelliottia_amnigena_S37_bc37__testmultiplegenomes.RAST.CDS.1494 or Lelliottia_amnigena_S37_bc37__testmultiplegenomes.RAST.CDS.1495

56. ADPribose ribophosphohydrolase, EC 3.6.1.-, 3.6.1.13, 3.6.1.21
   H2O + ADPribose => AMP + 2 H+ + ribose-5-phosphate  (cytosol_0)
   Genes: Lelliottia_amnigena_S37_bc37__testmultiplegenomes.RAST.CDS.6066 or Lelliottia_amnigena_S37_bc37__testmultiplegenomes.RAST.CDS.6065

57. 2 Deoxyadenosine 5 diphosphate oxidized thioredoxin 2 oxidoreductase, EC 1.17.4.1
   ADP + trdrd => H2O + dADP + trdox  (cytosol_0)
   Genes: (Lelliottia_amnigena_S37_bc37__testmultiplegenomes.RAST.CDS.5590 and (Lelliottia_amnigena_S37_bc37__testmultiplegenomes.RAST.CDS.5588 or Lelliottia_amnigena_S37_bc37__testmultiplegenomes.RAST.CDS.5589) and Lelliottia_amnigena_S37_bc37__testmultiplegenomes.RAST.CDS.5587) or (Lelliottia_amnigena_S37_bc37__testmultiplegenomes.RAST.CDS.5012 or Lelliottia_amnigena_S37_bc37__testmultiplegenomes.RAST.CDS.5013) or Lelliottia_amnigena_S37_bc37__testmultiplegenomes.RAST.CDS.5011

58. GTP pyruvate 2 O phosphotransferase, EC 2.7.1.40
   Pyruvate + GTP => GDP + Phosphoenolpyruvate + H+  (cytosol_0)
   Genes: Lelliottia_amnigena_S37_bc37__testmultiplegenomes.RAST.CDS.4379 or Lelliottia_amnigena_S37_bc37__testmultiplegenomes.RAST.CDS.3052 or Lelliottia_amnigena_S37_bc37__testmultiplegenomes.RAST.CDS.4380

59. ATP GTP 3 diphosphotransferase, EC 2.7.6.5
   ATP + GTP => AMP + 2 H+ + Guanosine 5'-triphosphate,3'-diphosphate  (cytosol_0)
   Genes: (Lelliottia_amnigena_S37_bc37__testmultiplegenomes.RAST.CDS.5710 or Lelliottia_amnigena_S37_bc37__testmultiplegenomes.RAST.CDS.5711) or (Lelliottia_amnigena_S37_bc37__testmultiplegenomes.RAST.CDS.1533 or Lelliottia_amnigena_S37_bc37__testmultiplegenomes.RAST.CDS.1532)

60. Guanosine 3'-diphosphate 5'-triphosphate 5'-phosphohydrolase, EC 3.6.1.11, 3.6.1.40
   H2O + Guanosine 5'-triphosphate,3'-diphosphate => Phosphate + H+ + Guanosine 3',5'-bis(diphosphate)  (cytosol_0)
   Genes: Lelliottia_amnigena_S37_bc37__testmultiplegenomes.RAST.CDS.1903 or Lelliottia_amnigena_S37_bc37__testmultiplegenomes.RAST.CDS.1904

61. guanosine 3 5 bisdiphosphate 3 diphosphohydrolase, EC 3.1.7.2
   H2O + Guanosine 3',5'-bis(diphosphate) => PPi + GDP  (cytosol_0)
   Genes: Lelliottia_amnigena_S37_bc37__testmultiplegenomes.RAST.CDS.1533 or Lelliottia_amnigena_S37_bc37__testmultiplegenomes.RAST.CDS.1532

62. ATP diphosphate lyase cyclizing 3 5 cyclic AMP forming, EC 4.6.1.1
   ATP => PPi + H+ + cAMP  (cytosol_0)
   Genes: Lelliottia_amnigena_S37_bc37__testmultiplegenomes.RAST.CDS.1943 or Lelliottia_amnigena_S37_bc37__testmultiplegenomes.RAST.CDS.1944

63. Adenosine 3',5'-phosphate 5'-nucleotidohydrolase, EC 3.1.4.17, 3.1.4.53
   H2O + cAMP <=> AMP + H+  (cytosol_0)
   Genes: Lelliottia_amnigena_S37_bc37__testmultiplegenomes.RAST.CDS.6063

64. Urea amidohydrolase, EC 3.5.1.5
   H2O + 2 H+ + Urea => CO2 + 2 NH3  (cytosol_0)
   Genes: ((Lelliottia_amnigena_S37_bc37__testmultiplegenomes.RAST.CDS.6106 or Lelliottia_amnigena_S37_bc37__testmultiplegenomes.RAST.CDS.6107) and (Lelliottia_amnigena_S37_bc37__testmultiplegenomes.RAST.CDS.6120 or Lelliottia_amnigena_S37_bc37__testmultiplegenomes.RAST.CDS.6123 or Lelliottia_amnigena_S37_bc37__testmultiplegenomes.RAST.CDS.6121) and (Lelliottia_amnigena_S37_bc37__testmultiplegenomes.RAST.CDS.6118 or Lelliottia_amnigena_S37_bc37__testmultiplegenomes.RAST.CDS.6119) and (Lelliottia_amnigena_S37_bc37__testmultiplegenomes.RAST.CDS.6117 or Lelliottia_amnigena_S37_bc37__testmultiplegenomes.RAST.CDS.6116)) or ((Lelliottia_amnigena_S37_bc37__testmultiplegenomes.RAST.CDS.6111 or Lelliottia_amnigena_S37_bc37__testmultiplegenomes.RAST.CDS.6115 or Lelliottia_amnigena_S37_bc37__testmultiplegenomes.RAST.CDS.6109 or Lelliottia_amnigena_S37_bc37__testmultiplegenomes.RAST.CDS.6113 or Lelliottia_amnigena_S37_bc37__testmultiplegenomes.RAST.CDS.6114 or Lelliottia_amnigena_S37_bc37__testmultiplegenomes.RAST.CDS.6110) and Lelliottia_amnigena_S37_bc37__testmultiplegenomes.RAST.CDS.6108)

65. 2',3'-Cyclic AMP 3'-nucleotidohydrolase, EC 3.1.4.16
   H2O + 2',3'-Cyclic AMP => H+ + 3'-AMP  (cytosol_0)
   Genes: Lelliottia_amnigena_S37_bc37__testmultiplegenomes.RAST.CDS.1101 or Lelliottia_amnigena_S37_bc37__testmultiplegenomes.RAST.CDS.1102

66. 2',3'-Cyclic GMP 3'-nucleotidohydrolase, EC 3.1.4.16
   H2O + 2',3'-Cyclic GMP => H+ + Gp  (cytosol_0)
   Genes: Lelliottia_amnigena_S37_bc37__testmultiplegenomes.RAST.CDS.1102 or Lelliottia_amnigena_S37_bc37__testmultiplegenomes.RAST.CDS.1101

67. GTP phosphohydrolase (vesicle-releasing), EC 3.6.1.15, 3.6.1.5, 3.6.5.1
   H2O + GTP => Phosphate + GDP + H+  (cytosol_0)
   Genes: Lelliottia_amnigena_S37_bc37__testmultiplegenomes.RAST.CDS.1159

68. 2'-Deoxyadenosine 5'-monophosphate phosphohydrolase, EC 3.1.3.5
   H2O + dAMP => Phosphate + Deoxyadenosine  (cytosol_0)
   Genes: (Lelliottia_amnigena_S37_bc37__testmultiplegenomes.RAST.CDS.255 or Lelliottia_amnigena_S37_bc37__testmultiplegenomes.RAST.CDS.6514) or (Lelliottia_amnigena_S37_bc37__testmultiplegenomes.RAST.CDS.5677 or Lelliottia_amnigena_S37_bc37__testmultiplegenomes.RAST.CDS.5676 or Lelliottia_amnigena_S37_bc37__testmultiplegenomes.RAST.CDS.5678) or (Lelliottia_amnigena_S37_bc37__testmultiplegenomes.RAST.CDS.5247 or Lelliottia_amnigena_S37_bc37__testmultiplegenomes.RAST.CDS.5677 or Lelliottia_amnigena_S37_bc37__testmultiplegenomes.RAST.CDS.1903 or Lelliottia_amnigena_S37_bc37__testmultiplegenomes.RAST.CDS.5678 or Lelliottia_amnigena_S37_bc37__testmultiplegenomes.RAST.CDS.1904 or Lelliottia_amnigena_S37_bc37__testmultiplegenomes.RAST.CDS.5676 or Lelliottia_amnigena_S37_bc37__testmultiplegenomes.RAST.CDS.5248)

69. Deoxyadenosine aminohydrolase, EC 3.5.4.4
   H2O + H+ + Deoxyadenosine => NH3 + Deoxyinosine  (cytosol_0)
   Genes: Lelliottia_amnigena_S37_bc37__testmultiplegenomes.RAST.CDS.3164 or Lelliottia_amnigena_S37_bc37__testmultiplegenomes.RAST.CDS.3163

70. GTP diphosphohydrolase diphosphate forming, EC 3.6.1.19, 3.6.1.8
   H2O + GTP => PPi + 2 H+ + GMP  (cytosol_0)
   Genes: Lelliottia_amnigena_S37_bc37__testmultiplegenomes.RAST.CDS.5709

71. 2 Deoxyguanosine 5 diphosphate oxidized thioredoxin 2 oxidoreductase, EC 1.17.4.1
   GDP + trdrd => H2O + dGDP + trdox  (cytosol_0)
   Genes: (Lelliottia_amnigena_S37_bc37__testmultiplegenomes.RAST.CDS.5587 and (Lelliottia_amnigena_S37_bc37__testmultiplegenomes.RAST.CDS.5588 or Lelliottia_amnigena_S37_bc37__testmultiplegenomes.RAST.CDS.5589) and Lelliottia_amnigena_S37_bc37__testmultiplegenomes.RAST.CDS.5590) or (Lelliottia_amnigena_S37_bc37__testmultiplegenomes.RAST.CDS.1907 or Lelliottia_amnigena_S37_bc37__testmultiplegenomes.RAST.CDS.1908) or (Lelliottia_amnigena_S37_bc37__testmultiplegenomes.RAST.CDS.5013 or Lelliottia_amnigena_S37_bc37__testmultiplegenomes.RAST.CDS.5012) or Lelliottia_amnigena_S37_bc37__testmultiplegenomes.RAST.CDS.5011

72. ATP:carbamate phosphotransferase, EC 2.7.2.2
   ATP + CO2 + NH3 <=> ADP + 2 H+ + Carbamoylphosphate  (cytosol_0)
   Genes: Lelliottia_amnigena_S37_bc37__testmultiplegenomes.RAST.CDS.1015 or Lelliottia_amnigena_S37_bc37__testmultiplegenomes.RAST.CDS.1014

73. ATP diphosphohydrolase diphosphate forming, EC 3.6.1.8
   H2O + ATP => PPi + AMP + 2 H+  (cytosol_0)
   Genes: Lelliottia_amnigena_S37_bc37__testmultiplegenomes.RAST.CDS.5709 or Lelliottia_amnigena_S37_bc37__testmultiplegenomes.RAST.CDS.6551

74. 5-Hydroxyisourate amidohydrolase, EC 3.5.2.17
   H2O + 5-Hydroxyisourate => H+ + 5-Hydroxy-2-oxo-4-ureido-2,5-dihydro-1H-imidazole-5-carboxylate  (cytosol_0)
   Genes: Lelliottia_amnigena_S37_bc37__testmultiplegenomes.RAST.CDS.1572

75. rxn04457
   5-Hydroxy-2-oxo-4-ureido-2,5-dihydro-1H-imidazole-5-carboxylate => CO2 + (R)-Allantoin  (cytosol_0)
   Genes: unknown gene

76. ATP dIDP phosphotransferase, EC 2.7.4.6
   ATP + dIDP <=> ADP + dITP  (cytosol_0)
   Genes: Lelliottia_amnigena_S37_bc37__testmultiplegenomes.RAST.CDS.5293

77. 2'-Deoxyinosine-5'-triphosphate pyrophosphohydrolase, EC 3.6.1.-, 3.6.1.19
   H2O + dITP => PPi + 2 H+ + dIMP  (cytosol_0)
   Genes: Lelliottia_amnigena_S37_bc37__testmultiplegenomes.RAST.CDS.5885

78. 2 Deoxyadenosine 5 triphosphate oxydized thioredoxin 2 oxidoreductase, EC 1.17.4.2
   ATP + trdrd => H2O + dATP + trdox  (cytosol_0)
   Genes: Lelliottia_amnigena_S37_bc37__testmultiplegenomes.RAST.CDS.1038

79. Inosine 5'-triphosphate pyrophosphohydrolase, EC 3.6.1.-, 3.6.1.19, 3.6.1.8
   H2O + ITP => PPi + 2 H+ + IMP  (cytosol_0)
   Genes: Lelliottia_amnigena_S37_bc37__testmultiplegenomes.RAST.CDS.5885

80. ATP IDP phosphotransferase, EC 2.7.4.6
   ATP + IDP <=> ADP + ITP  (cytosol_0)
   Genes: Lelliottia_amnigena_S37_bc37__testmultiplegenomes.RAST.CDS.5293

81. ITP phosphohydrolase, EC 3.6.1.-, 3.6.1.15, 3.6.1.5
   H2O + ITP => Phosphate + H+ + IDP  (cytosol_0)
   Genes: Lelliottia_amnigena_S37_bc37__testmultiplegenomes.RAST.CDS.839 or Lelliottia_amnigena_S37_bc37__testmultiplegenomes.RAST.CDS.838

Subsystem: Purine metabolism